Path2Models BMID000000141929: Glycolysis / Gluconeogenesis
Organism: Ixodes scapularis
37 reactions and 29 genes.
The model assigns no subsystems; reactions are grouped by the KEGG pathway of their KEGG reaction, so a group may be only a fragment of its pathway. Arrows are two-way because the pipeline did not curate directions.

1. D-fructose-1,6-bisphosphate D-glyceraldehyde-3-phosphate-lyase (glycerone-phosphate-forming) (MNXR2184_i), EC 4.1.2.13
   D-fructofuranose 1,6-bisphosphate(4-) <-> D-glyceraldehyde 3-phosphate + glycerone phosphate  (intracellular)
   Genes: IscW_ISCW011371
   KEGG R01068, R01070

2. D-glyceraldehyde-3-phosphate:NAD+ oxidoreductase (phosphorylating) (MNXR2549_i), EC 1.2.1.12, 1.2.1.13, 1.2.1.59
   H(+) + NADH(2-) + 3-phosphonato-D-glyceroyl phosphate(4-) <-> D-glyceraldehyde 3-phosphate + NAD(+) + phosphate  (intracellular)
   Genes: IscW_ISCW018700
   KEGG R01061

3. D-glyceraldehyde-3-phosphate aldose-ketose-isomerase (MNXR5115_i), EC 5.3.1.1
   glycerone phosphate <-> D-glyceraldehyde 3-phosphate  (intracellular)
   Genes: IscW_ISCW008869
   KEGG R01015

4. D-glyceraldehyde-3-phosphate:NADP+ oxidoreductase (phosphorylating) (MNXR2550_i), EC 1.2.1.13, 1.2.1.59
   H(+) + 3-phosphonato-D-glyceroyl phosphate(4-) + NADPH <-> NADP(+) + D-glyceraldehyde 3-phosphate + phosphate  (intracellular)
   Genes: IscW_ISCW018700
   KEGG R01063

5. Acetaldehyde:NADP+ oxidoreductase (MNXR658_i), EC 1.2.1.3, 1.2.1.4, 1.2.1.5
   H2O + NADP(+) + acetaldehyde <-> 2 H(+) + acetate + NADPH  (intracellular)
   Genes: IscW_ISCW008939 or IscW_ISCW014613 or IscW_ISCW020189
   KEGG R00711

6. Acetaldehyde:NAD+ oxidoreductase (MNXR657_i), EC 1.17.1.4, 1.2.1.18, 1.2.1.19, 1.2.1.21, 1.2.1.22, 1.2.1.24, 1.2.1.28, 1.2.1.3, 1.2.1.31, 1.2.1.32, 1.2.1.36, 1.2.1.39, 1.2.1.41, 1.2.1.46, 1.2.1.47, 1.2.1.48, 1.2.1.5, 1.2.1.69, 1.2.1.8, 1.5.1.12
   H2O + acetaldehyde + NAD(+) <-> 2 H(+) + NADH(2-) + acetate  (intracellular)
   Genes: IscW_ISCW008939 or IscW_ISCW014613 or IscW_ISCW020189
   KEGG R00710

7. Acetate:CoA ligase (AMP-forming) (MNXR453_i), EC 6.2.1.1
   diphosphate(3-) + AMP + acetyl-CoA(4-) <-> CoA + acetate + ATP  (intracellular)
   Genes: IscW_ISCW016681
   KEGG R00235

8. Acetate:CoA ligase (ADP-forming) (MNXR9724_i), EC 6.2.1.13
   CoA + acetate + ATP <-> acetyl-CoA(4-) + ADP + phosphate  (intracellular)
   Genes: IscW_ISCW016681
   KEGG R00229

9. acetyl-CoA:enzyme N6-(dihydrolipoyl)lysine S-acetyltransferase (MNXR15075_i), EC 2.3.1.12
   dihydrolipoylprotein + acetyl-CoA(4-) <-> CoA + [Dihydrolipoyllysine-residue acetyltransferase] S-acetyldihydrolipoyllysine  (intracellular)
   Genes: IscW_ISCW013308
   KEGG R02569

10. R03270 (MNXR59470_i), EC 1.2.4.1
   H(+) + [Dihydrolipoyllysine-residue acetyltransferase] S-acetyldihydrolipoyllysine + Thiamine diphosphate <-> 2-Hydroxyethyl-ThPP + Enzyme N6-(lipoyl)lysine  (intracellular)
   Genes: IscW_ISCW009219 or IscW_ISCW019126
   KEGG R03270

11. pyruvate:thiamin diphosphate acetaldehydetransferase (decarboxylating) (MNXR59103_i), EC 1.2.4.1, 2.2.1.6, 4.1.1.1
   H(+) + H(+) + pyruvate + Thiamine diphosphate <-> CO(2) + 2-Hydroxyethyl-ThPP  (intracellular)
   Genes: IscW_ISCW009219 or IscW_ISCW019126
   KEGG R00014

12. GTP:oxaloacetate carboxy-lyase (adding GTP;phosphoenolpyruvate-forming) (MNXR55831_i), EC 4.1.1.32
   H(+) + oxaloacetate + GTP <-> CO(2) + GDP(2-) + phosphoenolpyruvate  (intracellular)
   Genes: IscW_ISCW001902
   KEGG R00431

13. ITP:oxaloacetate carboxy-lyase (adding ITP; phosphoenolpyruvate-forming) (MNXR57656_i), EC 4.1.1.32, 4.1.1.49
   H(+) + CO(2) + phosphoenolpyruvate + IDP <-> ITP(3-) + oxaloacetate  (intracellular)
   Genes: IscW_ISCW001902
   KEGG R00726

14. ATP:oxaloacetate carboxy-lyase (transphosphorylating;phosphoenolpyruvate-forming) (MNXR4383_i), EC 4.1.1.49
   CO(2) + ADP + phosphoenolpyruvate <-> ATP + oxaloacetate  (intracellular)
   Genes: IscW_ISCW001902
   KEGG R00341

15. pyruvate:ferredoxin 2-oxidoreductase (CoA-acetylating) (MNXR56605_i), EC 1.2.7.-, 1.2.7.1
   H(+) + CO(2) + reduced ferredoxin + acetyl-CoA(4-) <-> CoA + oxidized ferredoxin + pyruvate  (intracellular)
   Genes: IscW_ISCW005143 or IscW_ISCW009219 or IscW_ISCW013308 or IscW_ISCW019126
   KEGG R01196

16. ATP:pyruvate 2-O-phosphotransferase (MNXR4545_i), EC 2.7.1.40
   pyruvate + ATP <-> H(+) + ADP + phosphoenolpyruvate  (intracellular)
   Genes: IscW_ISCW020197 or IscW_ISCW004145 or IscW_ISCW023074 or IscW_ISCW012519
   KEGG R00200

17. 2-phospho-D-glycerate hydro-lyase (phosphoenolpyruvate-forming) (MNXR1898_i), EC 4.2.1.11
   H2O + phosphoenolpyruvate <-> 2-phospho-D-glycerate  (intracellular)
   Genes: IscW_ISCW017666
   KEGG R00658

18. 2-Phospho-D-glycerate 2,3-phosphomutase (MNXR4195_i), EC 5.4.2.1, 5.4.2.4
   3-phospho-D-glycerate <-> 2-phospho-D-glycerate  (intracellular)
   Genes: IscW_ISCW020443
   KEGG R01518

19. enzyme N6-(dihydrolipoyl)lysine:NAD+ oxidoreductase (MNXR60456_i), EC 1.8.1.4
   H(+) + NADH(2-) + Enzyme N6-(lipoyl)lysine <-> dihydrolipoylprotein + NAD(+)  (intracellular)
   Genes: IscW_ISCW003165 or IscW_ISCW008731
   KEGG R07618

20. ethanol:NAD+ oxidoreductase (MNXR648_i), EC 1.1.1.1, 1.1.1.6, 1.1.1.71, 1.1.1.78
   H(+) + NADH(2-) + acetaldehyde <-> ethanol + NAD(+)  (intracellular)
   Genes: IscW_ISCW022174
   KEGG R00754

21. Ethanol:NADP+ oxidoreductase (MNXR649_i), EC 1.1.1.1, 1.1.1.184, 1.1.1.191, 1.1.1.2, 1.1.1.21, 1.1.1.215, 1.1.1.263, 1.1.1.265, 1.1.1.283, 1.1.1.71, 1.1.1.72, 1.1.1.79, 1.1.1.91
   H(+) + NADPH + acetaldehyde <-> ethanol + NADP(+)  (intracellular)
   Genes: IscW_ISCW022174
   KEGG R00746

22. ethanol:cytochrome c oxidoreductase (MNXR59803_i), EC 1.1.2.8
   2 H(+) + 2 ferrocytochrome c + acetaldehyde <-> 2 ferricytochrome c + ethanol  (intracellular)
   Genes: IscW_ISCW022174
   KEGG R05198

23. ethanol:cytochrome c oxidoreductase (MNXR61040_i), EC 1.1.2.7
   2 H(+) + 2 a reduced cytochrome cL + acetaldehyde <-> ethanol + 2 Cytochrome cL  (intracellular)
   Genes: IscW_ISCW022174
   KEGG R09127

24. D-Fructose-1,6-bisphosphate 1-phosphohydrolase (MNXR39683_i), EC 3.1.3.11
   H2O + D-fructofuranose 1,6-bisphosphate(4-) <-> beta-D-fructofuranose 6-phosphate(2-) + phosphate  (intracellular)
   Genes: IscW_ISCW005292
   KEGG R00762, R04780

25. alpha-D-Glucose 6-phosphate ketol-isomerase (MNXR35757_i), EC 5.3.1.9
   beta-D-fructofuranose 6-phosphate(2-) <-> alpha-D-glucose 6-phosphate(2-)  (intracellular)
   Genes: IscW_ISCW014868
   KEGG R02740

26. alpha-D-Glucose 1-phosphate 1,6-phosphomutase (MNXR34277_i), EC 5.4.2.10, 5.4.2.2, 5.4.2.5, 5.4.2.6, 5.4.2.8
   alpha-D-glucose 6-phosphate(2-) <-> alpha-D-glucose 1-phosphate(2-)  (intracellular)
   Genes: IscW_ISCW021522
   KEGG R00959

27. alpha-D-Glucose 6-phosphate ketol-isomerase (MNXR6501_i), EC 5.1.3.15, 5.3.1.9
   alpha-D-glucose 6-phosphate(2-) <-> beta-D-glucose 6-phosphate(2-)  (intracellular)
   Genes: IscW_ISCW014868 or IscW_ISCW006671
   KEGG R02739

28. D-glucose-6-phosphate aldose-ketose-isomerase (MNXR31472_i), EC 5.3.1.9
   beta-D-fructofuranose 6-phosphate(2-) <-> beta-D-glucose 6-phosphate(2-)  (intracellular)
   Genes: IscW_ISCW014868
   KEGG R00771, R03321

29. ATP:beta-D-glucose 6-phosphotransferase (MNXR5673_i), EC 2.7.1.1, 2.7.1.2
   H(+) + beta-D-glucose 6-phosphate(2-) + ADP <-> beta-D-glucose + ATP  (intracellular)
   Genes: IscW_ISCW012387
   KEGG R01600

30. ADP:D-glucose 6-phosphotransferase (MNXR18585_i), EC 2.7.1.147
   H(+) + AMP + beta-D-glucose 6-phosphate(2-) <-> beta-D-glucose + ADP  (intracellular)
   Genes: IscW_ISCW023752
   KEGG R09086

31. ATP:alpha-D-glucose 6-phosphotransferase (MNXR14890_i), EC 2.7.1.1, 2.7.1.2
   H(+) + alpha-D-glucose 6-phosphate(2-) + ADP <-> ATP + alpha-D-glucose  (intracellular)
   Genes: IscW_ISCW012387 or IscW_ISCW017459 or IscW_ISCW023752
   KEGG R01786

32. alpha-D-Glucose 6-phosphate phosphohydrolase (MNXR14892_i), EC 3.1.3.9
   H2O + alpha-D-glucose 6-phosphate(2-) <-> phosphate + alpha-D-glucose  (intracellular)
   Genes: IscW_ISCW017459 or IscW_ISCW012387 or IscW_ISCW023752
   KEGG R01788

33. ADP:D-glucose 6-phosphotransferase (MNXR18584_i), EC 2.7.1.147
   H(+) + AMP + alpha-D-glucose 6-phosphate(2-) <-> ADP + alpha-D-glucose  (intracellular)
   Genes: IscW_ISCW023752 or IscW_ISCW012387 or IscW_ISCW017459
   KEGG R09085

34. Polyphosphate:D-glucose 6-phosphotransferase (MNXR14977_i), EC 2.7.1.63
   an oligophosphate + alpha-D-glucose <-> an oligophosphate + alpha-D-glucose 6-phosphate(2-)  (intracellular)
   Genes: IscW_ISCW012387 or IscW_ISCW017459 or IscW_ISCW023752
   KEGG R02189

35. ATP:D-fructose-6-phosphate 1-phosphotransferase (MNXR39694_i), EC 2.7.1.11
   H(+) + D-fructofuranose 1,6-bisphosphate(4-) + ADP <-> ATP + beta-D-fructofuranose 6-phosphate(2-)  (intracellular)
   Genes: IscW_ISCW005292
   KEGG R00756, R04779

36. ADP:D-fructose-6-phosphate 1-phosphotransferase (MNXR39702_i), EC 2.7.1.146
   H(+) + AMP + D-fructofuranose 1,6-bisphosphate(4-) <-> ADP + beta-D-fructofuranose 6-phosphate(2-)  (intracellular)
   Genes: IscW_ISCW005292
   KEGG R05805, R09084

37. ATP:3-phospho-D-glycerate 1-phosphotransferase (MNXR4189_i), EC 2.7.2.3
   3-phosphonato-D-glyceroyl phosphate(4-) + ADP <-> 3-phospho-D-glycerate + ATP  (intracellular)
   Genes: IscW_ISCW015616
   KEGG R01512

Genes: IscW_ISCW011371, IscW_ISCW008939, IscW_ISCW014613, IscW_ISCW020189, IscW_ISCW022174, IscW_ISCW009219, IscW_ISCW019126, IscW_ISCW013308, IscW_ISCW020197, IscW_ISCW004145, IscW_ISCW023074, IscW_ISCW012519, IscW_ISCW017666, IscW_ISCW020443, IscW_ISCW018700, IscW_ISCW008869, IscW_ISCW005292, IscW_ISCW014868, IscW_ISCW021522, IscW_ISCW012387, IscW_ISCW006671, IscW_ISCW017459, IscW_ISCW023752, IscW_ISCW015616, IscW_ISCW001902, IscW_ISCW016681, IscW_ISCW005143, IscW_ISCW003165, IscW_ISCW008731